Lipid A biosynthesis in Spiribacter salinus M19-40

Genome GCF_000319575.2 (Gammaproteobacteria); 9 of 9 orthologous groups present.

- LpxA, Acyl-[acyl carrier protein]--UDP-N-acetylglucosamine O-acyltransferase (COG1043; EC 2.3.1.129): SPISAL_RS04530 (WP_222821389.1, 258 aa)
  a (3R)-hydroxyacyl-[ACP] + UDP-N-acetyl-alpha-D-glucosamine = a UDP-3-O-[(3R)-3-hydroxyacyl]-N-acetyl-alpha-D-glucosamine + holo-[ACP]
- LpxC, UDP-3-O-acyl-N-acetylglucosamine deacetylase (COG0774; EC 3.5.1.108): SPISAL_RS06900 (WP_016353760.1, 304 aa)
  a UDP-3-O-[(3R)-3-hydroxyacyl]-N-acetyl-alpha-D-glucosamine + H2O = a UDP-3-O-[(3R)-3-hydroxyacyl]-alpha-D-glucosamine + acetate
- LpxD, UDP-3-O-[3-hydroxymyristoyl] glucosamine N-acyltransferase (COG1044; EC 2.3.1.191): SPISAL_RS04540 (WP_016353291.1, 353 aa)
  a UDP-3-O-[(3R)-3-hydroxyacyl]-alpha-D-glucosamine + a (3R)-hydroxyacyl-[ACP] = a UDP-2-N,3-O-bis[(3R)-3-hydroxyacyl]-alpha-D-glucosamine + holo-[ACP] + H(+)
- LpxB, Lipid A disaccharide synthetase (COG0763; EC 2.4.1.182): SPISAL_RS04525 (WP_016353288.1, 379 aa)
  a lipid X + a UDP-2-N,3-O-bis[(3R)-3-hydroxyacyl]-alpha-D-glucosamine = a lipid A disaccharide + UDP + H(+)
- LpxK, Tetraacyldisaccharide-1-P 4'-kinase (Lipid A 4'-kinase) (COG1663; EC 2.7.1.130): SPISAL_RS04230 (WP_016353230.1, 336 aa)
  a lipid A disaccharide + ATP = a lipid IVA + ADP + H(+)
- KdsA, 3-deoxy-D-manno-octulosonic acid (KDO) 8-phosphate synthase (COG2877; EC 2.5.1.55): SPISAL_RS04495 (WP_016353282.1, 277 aa)
  D-arabinose 5-phosphate + phosphoenolpyruvate + H2O = 3-deoxy-alpha-D-manno-2-octulosonate-8-phosphate + phosphate
- KdsB, CMP-2-keto-3-deoxyoctulosonic acid synthetase (COG1212; EC 2.7.7.38): SPISAL_RS04225 (WP_016353229.1, 253 aa)
  3-deoxy-alpha-D-manno-oct-2-ulosonate + CTP = CMP-3-deoxy-beta-D-manno-octulosonate + diphosphate
- KdtA, 3-deoxy-D-manno-octulosonic-acid transferase (COG1519; EC 2.4.99.12;EC 2.4.99.13): SPISAL_RS00695 (WP_016352547.1, 414 aa)
  a lipid IVA + CMP-3-deoxy-beta-D-manno-octulosonate = an alpha-Kdo-(2->6)-lipid IVA + CMP + H(+); an alpha-Kdo-(2->6)-lipid IVA + CMP-3-deoxy-beta-D-manno-octulosonate = an alpha-Kdo-(2->4)-alpha-Kdo-(2->6)-lipid IVA + CMP + H(+)
- LpxP, Palmitoleoyl-ACP: Kdo2-lipid-IV acyltransferase (COG1560; EC 2.3.1.242): SPISAL_RS00655 (WP_245539898.1, 311 aa), SPISAL_RS00685 (WP_016352545.1, 309 aa)
  (9Z)-hexadecenoyl-[ACP] + alpha-Kdo-(2->4)-alpha-Kdo-(2->6)-lipid IVA (E. coli) = (9Z)-hexadecenoyl-(Kdo)2-lipid IVA (E. coli) + holo-[ACP]
